A KEGG organism pathway
Organism: Plautia stali symbiont (Prokaryotes > Bacteria > Enterobacteria > unclassified Enterobacteriaceae)
Projected from a reference pathway through KEGG orthologs, so not all of it need apply to this organism.
Only part of this genome's gene assignments is listed here.

Reaction sequence 1
Step 1: D-Glucose 1-phosphate => ADP-glucose. ATP + D-Glucose 1-phosphate <=> Diphosphate + ADP-glucose (R00948, EC 2.7.7.27). Catalysed by glucose-1-phosphate adenylyltransferase: E05_21520.
Step 2: ADP-glucose => Amylose. ADP-glucose + Amylose <=> ADP + Amylose (R02421, EC 2.4.1.21). Catalysed by starch synthase: E05_21530.
Step 3: Amylose <=> Starch (R02110, EC 2.4.1.18). Catalysed by 1,4-alpha-glucan branching enzyme: E05_21490.
Step 4: Starch => Maltodextrin. Starch + n H2O <=> (n+1) Maltodextrin (R11261, EC 3.2.1.68). Catalysed by isoamylase: E05_43830.
Step 5: Maltodextrin <=> 1-alpha-D-[(1->4)-alpha-D-Glucosyl](n-1)-alpha-D-glucopyranoside (R01824, EC 5.4.99.15). Catalysed by (1->4)-alpha-D-glucan 1-alpha-D-glucosylmutase: E05_43840.
Step 6: 1-alpha-D-[(1->4)-alpha-D-Glucosyl](n-1)-alpha-D-glucopyranoside => alpha,alpha-Trehalose. 1-alpha-D-[(1->4)-alpha-D-Glucosyl](n-1)-alpha-D-glucopyranoside + H2O <=> alpha,alpha-Trehalose + Maltodextrin (R11256, EC 3.2.1.141). Catalysed by maltooligosyltrehalose trehalohydrolase: treZ (E05_43860).

Reaction sequence 2
Step 1: Starch => D-Glucose 1-phosphate. Starch + Orthophosphate <=> Amylose + D-Glucose 1-phosphate (R02111, EC 2.4.1.1). Catalysed by glycogen phosphorylase: E05_21540; 4-alpha-glucanotransferase: E05_01520, E05_41610; glycogen debranching enzyme: E05_21500.
Step 2: D-Glucose 1-phosphate <=> D-Glucose 6-phosphate (R08639, EC 5.4.2.2). Catalysed by phosphoglucomutase: E05_07960.

Further reactions
- D-Glucose 1-phosphate => UDP-glucose. UTP + D-Glucose 1-phosphate <=> Diphosphate + UDP-glucose (R00289, EC 2.7.7.9). Catalysed by UTP--glucose-1-phosphate uridylyltransferase: E05_15860, E05_49680.
- D-Glucose => D-Glucose 6-phosphate. ATP + D-Glucose <=> ADP + D-Glucose 6-phosphate (R00299, EC 2.7.1.2). Catalysed by glucokinase: E05_18590.
- D-Glucose 6-phosphate <=> D-Fructose 6-phosphate (R00771, EC 5.3.1.9). Catalysed by glucose-6-phosphate isomerase: E05_21440.
- UDP-glucose + D-Glucose 6-phosphate => alpha,alpha'-Trehalose 6-phosphate. UDP-glucose + alpha-D-Glucose 6-phosphate <=> UDP + alpha,alpha'-Trehalose 6-phosphate (R02737, EC 2.4.1.15). Catalysed by trehalose 6-phosphate synthase: otsA (E05_11890).
- alpha,alpha'-Trehalose 6-phosphate => alpha,alpha-Trehalose. alpha,alpha'-Trehalose 6-phosphate + H2O <=> alpha,alpha-Trehalose + Orthophosphate (R02778, EC 3.1.3.12). Catalysed by trehalose 6-phosphate phosphatase: E05_11880.
- alpha,alpha-Trehalose => alpha,alpha'-Trehalose 6-phosphate. alpha,alpha-Trehalose + Protein N(pi)-phospho-L-histidine <=> alpha,alpha'-Trehalose 6-phosphate + Protein histidine (R02780, EC 2.7.1.201). Catalysed by sugar PTS system EIIA component: E05_25510; trehalose PTS system EIIBC or EIIBCA component: treB (E05_39950).
- Cellobiose => D-Glucose. Cellobiose + H2O <=> 2 D-Glucose (R00306, EC 3.2.1.21). Catalysed by beta-glucosidase: E05_09030.
- Cellobiose => 6-Phospho-beta-D-glucosyl-(1,4)-D-glucose. Protein N(pi)-phospho-L-histidine + Cellobiose <=> Protein histidine + 6-Phospho-beta-D-glucosyl-(1,4)-D-glucose (R11172, EC 2.7.1.205). Catalysed by cellobiose PTS system EIIA component: chbA (E05_42560); cellobiose PTS system EIIB component: celA (E05_42530); cellobiose PTS system EIIC component: licC (E05_42550).
- 6-Phospho-beta-D-glucosyl-(1,4)-D-glucose => D-Glucose 6-phosphate + D-Glucose. 6-Phospho-beta-D-glucosyl-(1,4)-D-glucose + H2O <=> D-Glucose + D-Glucose 6-phosphate (R00839, EC 3.2.1.86). Catalysed by 6-phospho-beta-glucosidase: ascB (E05_05030), yckE (E05_42580), bglA (E05_47170).
- Cellodextrin => Cellobiose + D-Glucose. Cellodextrin + (n-2) H2O <=> (n-2) D-Glucose + Cellobiose (R02887, EC 3.2.1.21). Catalysed by beta-glucosidase: E05_09030.
- Maltose => Maltose 6'-phosphate. Protein N(pi)-phospho-L-histidine + Maltose <=> Protein histidine + Maltose 6'-phosphate (R04111, EC 2.7.1.208). Catalysed by sugar PTS system EIIA component: E05_25510; maltose/glucose PTS system EIICB component: E05_13220, malX (E05_16430).
- Maltose => D-Glucose + Amylose. Amylose + n D-Glucose <=> n Maltose (R05196, EC 2.4.1.25). Catalysed by 4-alpha-glucanotransferase: E05_01520, E05_41610.
- D-Fructose => D-Fructose 6-phosphate. ATP + D-Fructose <=> ADP + D-Fructose 6-phosphate (R00760, EC 2.7.1.4). Catalysed by fructokinase: E05_38300.
- UDP-glucose => Cellulose. UDP-glucose + Cellulose <=> UDP + Cellulose (R02889, EC 2.4.1.12). Catalysed by cellulose synthase (UDP-forming): E05_21040.
- beta-D-Glucoside => D-Glucose. beta-D-Glucoside + H2O <=> D-Glucose + ROH (R03527, EC 3.2.1.21). Catalysed by beta-glucosidase: E05_09030.

Name of this pathway: Starch and sucrose metabolism - Plautia stali symbiont
KEGG pathway psts00500
Class: Metabolism > Carbohydrate metabolism

Modules complete in this genome
- Trehalose biosynthesis, D-glucose-1P => trehalose (M00565)
- Glycogen degradation, glycogen => glucose-6P (M00855)
- Glycogen biosynthesis, glucose-1P => glycogen/starch (M00854)
